Organism: Pseudomonas tructae. Proteins placed by automatic annotation (unreviewed entries).

Member: ureidoglycolate lyase (EC 4.3.2.3). Genes: allA (EXN22_09580, A0A411MGK6)
  (S)-ureidoglycolate = urea + glyoxylate [RHEA:11304]

Pathway: (S)-allantoin degradation (nitrogen metabolism) in Pseudomonas tructae.
